A KEGG organism pathway
Organism: Streptomyces moderatus (Prokaryotes > Bacteria > Actinomycetota > Streptomyces)
Derived from the reference map by orthology, which does not show that the pathway is active here.
Only part of this genome's gene assignments is listed here.

Reactions:
3-Chloro-2-methyldienelactone => 3-Chloro-2-methylmaleylacetate. 3-Chloro-2-methyldienelactone + H2O <=> 3-Chloro-2-methylmaleylacetate (R09220, EC 3.1.1.45). Catalysed by carboxymethylenebutenolidase: POD33_19395.
2-Chloro-5-methyl-cis-dienelactone => 2-Chloro-5-methylmaleylacetate. 2-Chloro-5-methyl-cis-dienelactone + H2O <=> 2-Chloro-5-methylmaleylacetate (R09222, EC 3.1.1.45). Catalysed by carboxymethylenebutenolidase: POD33_19395.

The pathway described above: Toluene degradation - Streptomyces moderatus
KEGG pathway smod00623
Class: Metabolism > Xenobiotics biodegradation and metabolism
